Organism: Solemya velesiana gill symbiont. Proteins placed by automatic annotation (unreviewed entries).

Sub-pathway: biotin from 7,8-diaminononanoate
Step 1 of 2: dethiobiotin synthase (EC 6.3.3.3). Genes: bioD (BOW51_06555, A0A1T2KUM8)
  (7R,8S)-7,8-diammoniononanoate + CO2 + ATP = (4R,5S)-dethiobiotin + ADP + phosphate + 3 H(+) [RHEA:15805]
Step 2 of 2: biotin synthase (EC 2.8.1.6). Genes: bioB (BOW51_06575, A0A1T2KUL7)
  (4R,5S)-dethiobiotin + (sulfur carrier)-SH + 2 reduced [2Fe-2S]-[ferredoxin] + 2 S-adenosyl-L-methionine = (sulfur carrier)-H + biotin + 2 5'-deoxyadenosine + 2 L-methionine + 2 oxidized [2Fe-2S]-[ferredoxin] [RHEA:22060]

Not placed at a step:
Member: malonyl-[acyl-carrier protein] O-methyltransferase (EC 2.1.1.197). Genes: bioC (BOW51_06560, A0A1T2KV08)
  malonyl-[ACP] + S-adenosyl-L-methionine = malonyl-[ACP] methyl ester + S-adenosyl-L-homocysteine [RHEA:17105]
Member: 8-amino-7-oxononanoate synthase (EC 2.3.1.47). Genes: bioF (BOW51_06570, A0A1T2KUM9)
  6-carboxyhexanoyl-[ACP] + L-alanine + H(+) = (8S)-8-amino-7-oxononanoate + holo-[ACP] + CO2 [RHEA:42288]
Member: pimeloyl-[acyl-carrier protein] methyl ester esterase (EC 3.1.1.85). Genes: bioH (BOW51_06565, A0A1T2KV09)
  6-carboxyhexanoyl-[ACP] methyl ester + H2O = 6-carboxyhexanoyl-[ACP] + methanol + H(+) [RHEA:42700]

Pathway: biotin biosynthesis (cofactor biosynthesis) in Solemya velesiana gill symbiont.
